16S rRNA modification in Lysinibacillus sphaericus DSM 28

Genome GCF_002982115.1 (Bacilli); 11 of 16 orthologous groups present.

- RsmA, 16S rRNA A1518 and A1519 N6-dimethyltransferase RsmA/KsgA/DIM1 (COG0030; EC 2.1.1.182): LS41612_RS09545 (WP_024361097.1, 278 aa), LS41612_RS22880 (WP_024362585.1, 293 aa)
- RsmB, 16S rRNA C967 or C1407 C5-methylase, RsmB/RsmF family (COG0144; EC 2.1.1.176): LS41612_RS18095 (WP_024362085.1, 453 aa)
- RsmC, 16S rRNA G1207 or 23S rRNA G1835 methylase RsmC/RlmG (COG2813; EC 2.1.1.172;EC 2.1.1.174): LS41612_RS01065 (WP_024364382.1, 200 aa)
- RsmD, 16S rRNA G966 N2-methylase RsmD (COG0742; EC 2.1.1.171): LS41612_RS18480 (WP_024362159.1, 188 aa)
- RsmE, 16S rRNA U1498 N3-methylase RsmE (COG1385; EC 2.1.1.193): LS41612_RS07985 (WP_024363047.1, 245 aa)
- RsmG, 16S rRNA G527 N7-methylase RsmG (COG0357; EC 2.1.1.170): LS41612_RS00355 (WP_024364634.1, 238 aa)
- RmsH, 16S rRNA C1402 N4-methylase RsmH (COG0275; EC 2.1.1.199): LS41612_RS18415 (WP_024362147.1, 316 aa)
- RsmI, 16S rRNA C1402 (ribose-2'-O) methylase RsmI (COG0313; EC 2.1.1.198): LS41612_RS22910 (WP_024362579.1, 291 aa)
- RimM, 16S rRNA maturation factor RimM (COG0806): LS41612_RS17940 (WP_024362056.1, 171 aa)
- RsuA, 16S rRNA U516 or 23S rRNA U2605 pseudouridylate synthase RsuA (COG1187; EC 5.4.99.19): LS41612_RS00890 (WP_024364413.1, 233 aa), LS41612_RS06100 (WP_024363737.1, 237 aa), LS41612_RS16665 (WP_024361492.1, 243 aa)
- YbeY, 16S rRNA maturation RNase YbeY (COG0319): LS41612_RS08070 (WP_024363031.1, 157 aa)
Not found in this genome: IMP4 (COG2136), Nop10 (COG2260), Tsr3 (COG2042), GAR1 (COG3277), RlmE (COG0293)
